FEM1C
Organism: Homo sapiens

Predicted complexes listed under this subunit:
- GLMN, FEM1C [hu.MAP2]
- GLMN, FEM1C, ZSWIM6 [hu.MAP2]